A KEGG organism pathway
Organism: Pikeienuella piscinae (Prokaryotes > Bacteria > Alphaproteobacteria > Pikeienuella)
Genes are placed on KEGG's reference pathway by orthology. The organism may not use every step.

Reaction sequence 1:
Step 1: Pyruvate + Thiamin diphosphate => 2-(alpha-Hydroxyethyl)thiamine diphosphate. Pyruvate + Thiamin diphosphate <=> 2-(alpha-Hydroxyethyl)thiamine diphosphate + CO2 (R00014, EC 1.2.4.1). Catalysed by pyruvate dehydrogenase E1 component subunit alpha: pdhA (G5B40_03030); pyruvate dehydrogenase E1 component subunit beta: G5B40_03035; pyruvate dehydrogenase E1 component: G5B40_10200.
Step 2: 2-(alpha-Hydroxyethyl)thiamine diphosphate + Enzyme N6-(lipoyl)lysine <=> [Dihydrolipoyllysine-residue acetyltransferase] S-acetyldihydrolipoyllysine + Thiamin diphosphate (R03270, EC 1.2.4.1). Catalysed by pyruvate dehydrogenase E1 component subunit alpha: pdhA; pyruvate dehydrogenase E1 component subunit beta: G5B40_03035; pyruvate dehydrogenase E1 component: G5B40_10200.
Step 3: [Dihydrolipoyllysine-residue acetyltransferase] S-acetyldihydrolipoyllysine <=> Acetyl-CoA + Enzyme N6-(dihydrolipoyl)lysine. Acetyl-CoA + Enzyme N6-(dihydrolipoyl)lysine <=> CoA + [Dihydrolipoyllysine-residue acetyltransferase] S-acetyldihydrolipoyllysine (R02569, EC 2.3.1.12). Catalysed by pyruvate dehydrogenase E2 component (dihydrolipoyllysine-residue acetyltransferase): G5B40_01200, G5B40_03040.
- Alternative to steps 1-3: Pyruvate => Acetyl-CoA. Pyruvate + CoA + NAD+ <=> Acetyl-CoA + CO2 + NADH + H+ (R00209, EC 1.2.1.104). Catalysed by pyruvate dehydrogenase E1 component subunit alpha: pdhA; pyruvate dehydrogenase E1 component subunit beta: G5B40_03035; pyruvate dehydrogenase E1 component: G5B40_10200; dihydrolipoyl dehydrogenase: lpdA (G5B40_02930), lpdA (G5B40_16160); pyruvate dehydrogenase E2 component (dihydrolipoyllysine-residue acetyltransferase): G5B40_01200, G5B40_03040.
Step 4: Enzyme N6-(dihydrolipoyl)lysine <=> Enzyme N6-(lipoyl)lysine. Enzyme N6-(dihydrolipoyl)lysine + NAD+ <=> Enzyme N6-(lipoyl)lysine + NADH + H+ (R07618, EC 1.8.1.4). Catalysed by dihydrolipoyl dehydrogenase: lpdA.

Reaction sequence 2:
Step 1: Acetyl-CoA <=> Acetyl phosphate. Acetyl-CoA + Orthophosphate <=> CoA + Acetyl phosphate (R00230, EC 2.3.1.8). Catalysed by phosphate acetyltransferase: G5B40_18170, G5B40_01405.
Step 2: Acetyl phosphate <=> Acetate. ATP + Acetate <=> ADP + Acetyl phosphate (R00315, EC 2.7.2.1). Catalysed by acetate kinase: G5B40_01400.

Reaction sequence 3:
Step 1: (S)-Malate <=> Pyruvate + CO2. (S)-Malate + NADP+ <=> Pyruvate + CO2 + NADPH + H+ (R00216, EC 1.1.1.40). Catalysed by malate dehydrogenase (oxaloacetate-decarboxylating)(NADP+): G5B40_04755, G5B40_20540.
Step 2: Pyruvate <=> Phosphoenolpyruvate. ATP + Pyruvate + Orthophosphate <=> AMP + Phosphoenolpyruvate + Diphosphate (R00206, EC 2.7.9.1). Catalysed by pyruvate, orthophosphate dikinase: G5B40_03945.

Further reactions:
- Oxaloacetate <=> (S)-Malate. (S)-Malate + NAD+ <=> Oxaloacetate + NADH + H+ (R00342, EC 1.1.1.37). Catalysed by malate dehydrogenase: mdh (G5B40_16120).
- Phosphoenolpyruvate => Pyruvate. ATP + Pyruvate <=> ADP + Phosphoenolpyruvate (R00200, EC 2.7.1.40). Catalysed by pyruvate kinase: pyk (G5B40_17030).
- Acetate <=> Acetyl-CoA. ATP + Acetate + CoA <=> ADP + Acetyl-CoA + Orthophosphate (R00229, EC 6.2.1.13). Catalysed by acetate---CoA ligase (ADP-forming) subunit alpha: G5B40_11395; acetate---CoA ligase (ADP-forming) subunit beta: G5B40_11390; acetate---CoA ligase (ADP-forming): G5B40_14890.
- Acetate <=> Acetyl adenylate. ATP + Acetate <=> Diphosphate + Acetyl adenylate (R00316, EC 6.2.1.1). Catalysed by acetyl-CoA synthetase: acs (G5B40_03785), G5B40_13080.
- Acetyl adenylate <=> Acetyl-CoA. Acetyl adenylate + CoA <=> AMP + Acetyl-CoA (R00236, EC 6.2.1.1). Catalysed by acetyl-CoA synthetase: acs, G5B40_13080.
- Acetyl-CoA => Acetoacetyl-CoA. 2 Acetyl-CoA <=> CoA + Acetoacetyl-CoA (R00238, EC 2.3.1.9). Catalysed by acetyl-CoA C-acetyltransferase: G5B40_00445, G5B40_05890, G5B40_10485, G5B40_12055, G5B40_12535, G5B40_13505.
- Acetyl-CoA => (S)-Malate. (S)-Malate + CoA <=> Acetyl-CoA + H2O + Glyoxylate (R00472, EC 2.3.3.9). Catalysed by malate synthase: G5B40_05285.
- Pyruvate => Oxaloacetate. ATP + Pyruvate + HCO3- <=> ADP + Orthophosphate + Oxaloacetate (R00344, EC 6.4.1.1). Catalysed by pyruvate carboxylase: pyc (G5B40_18980).
- Acetyl-CoA => Malonyl-CoA. ATP + Acetyl-CoA + HCO3- <=> ADP + Orthophosphate + Malonyl-CoA (R00742, EC 6.4.1.2). Catalysed by acetyl-CoA carboxylase, biotin carboxylase subunit: accC (G5B40_03395); acetyl-CoA carboxylase carboxyl transferase subunit alpha: G5B40_08985; acetyl-CoA carboxylase carboxyl transferase subunit beta: G5B40_17715; acetyl-CoA carboxylase biotin carboxyl carrier protein: accB (G5B40_03390), G5B40_06080.
- Acetyl-CoA => alpha-Isopropylmalate. alpha-Isopropylmalate + CoA <=> Acetyl-CoA + 3-Methyl-2-oxobutanoic acid + H2O (R01213, EC 2.3.3.13). Catalysed by 2-isopropylmalate synthase: G5B40_01880, G5B40_01900.
- (R)-Lactate => Pyruvate. (R)-Lactate + 2 Ferricytochrome c <=> Pyruvate + 2 Ferrocytochrome c + 2 H+ (R00197, EC 1.1.2.4). Catalysed by D-lactate dehydrogenase (cytochrome): G5B40_20720.
- Oxaloacetate <=> Phosphoenolpyruvate. ATP + Oxaloacetate <=> ADP + Phosphoenolpyruvate + CO2 (R00341, EC 4.1.1.49). Catalysed by phosphoenolpyruvate carboxykinase (ATP): G5B40_02085.
- Phosphoenolpyruvate => Pyruvate. Nucleoside triphosphate + Pyruvate <=> NDP + Phosphoenolpyruvate (R02320, EC 2.7.1.40). Catalysed by pyruvate kinase: pyk.
- (S)-Malate <=> Fumarate. (S)-Malate <=> Fumarate + H2O (R01082, EC 4.2.1.2). Catalysed by fumarate hydratase, class II: fumC (G5B40_14060).
- (S)-Lactate => Pyruvate. (S)-Lactate + 2 Ferricytochrome c <=> Pyruvate + 2 Ferrocytochrome c + 2 H+ (R00196, EC 1.1.2.3). Catalysed by L-lactate dehydrogenase (cytochrome): G5B40_09880.
- Acetaldehyde <=> Acetate. Acetaldehyde + NAD+ + H2O <=> Acetate + NADH + H+ (R00710, EC 1.2.1.3). Catalysed by aldehyde dehydrogenase (NAD+): G5B40_06735.
- Ethanol <=> Acetaldehyde. Ethanol + NAD+ <=> Acetaldehyde + NADH + H+ (R00754, EC 1.1.1.1). Catalysed by S-(hydroxymethyl)glutathione dehydrogenase / alcohol dehydrogenase: G5B40_18685.
- (R)-S-Lactoylglutathione => (R)-Lactate. (R)-S-Lactoylglutathione + H2O <=> Glutathione + (R)-Lactate (R01736, EC 3.1.2.6). Catalysed by hydroxyacylglutathione hydrolase: gloB (G5B40_04945).
- (R)-Lactaldehyde <=> Methylglyoxal. (R)-Lactaldehyde + NAD+ <=> Methylglyoxal + NADH + H+ (R02527, EC 1.1.1.79). Catalysed by glyoxylate/hydroxypyruvate reductase: G5B40_01850.
- (R)-S-Lactoylglutathione <=> Methylglyoxal. (R)-S-Lactoylglutathione <=> Glutathione + Methylglyoxal (R02530, EC 4.4.1.5). Catalysed by lactoylglutathione lyase: G5B40_14085, G5B40_17665.

Compounds on the reference map, across all species:
Pyruvate; Acetyl-CoA; Acetate; Oxaloacetate; Succinate; Formate; Thiamin diphosphate; Phosphoenolpyruvate; Malonyl-CoA; Acetaldehyde; Fumarate; (S)-Malate; (S)-Lactate; Acetyl phosphate; (R)-Lactate; Acetoacetyl-CoA; (S)-Lactaldehyde; Ethanol; Methylglyoxal; (R)-Lactaldehyde; (R)-2-Hydroxybutane-1,2,4-tricarboxylate; (R)-2-Ethylmalate; alpha-Isopropylmalate; Acetylenedicarboxylate; (R)-S-Lactoylglutathione; 2-Hydroxyethylenedicarboxylate; 2-(alpha-Hydroxyethyl)thiamine diphosphate; Acetyl adenylate; 2-Propylmalate; Enzyme N6-(lipoyl)lysine; Enzyme N6-(dihydrolipoyl)lysine; [Dihydrolipoyllysine-residue acetyltransferase] S-acetyldihydrolipoyllysine

This pathway is Pyruvate metabolism - Pikeienuella piscinae.
KEGG pathway hdh00620
Class: Metabolism > Carbohydrate metabolism

Modules complete in this genome:
- Phosphate acetyltransferase-acetate kinase pathway, acetyl-CoA => acetate (M00579)
- Pyruvate oxidation, pyruvate => acetyl-CoA (M00307)
- CAM (Crassulacean acid metabolism), light (M00169)

Related pathways:
- Glycolysis / Gluconeogenesis; Citrate cycle (TCA cycle); Fatty acid biosynthesis; Alanine, aspartate and glutamate metabolism; Glycine, serine and threonine metabolism; Valine, leucine and isoleucine biosynthesis; Lysine biosynthesis; Glyoxylate and dicarboxylate metabolism; Propanoate metabolism; Butanoate metabolism; Nicotinate and nicotinamide metabolism
